Menaquinone biosynthesis in Paramuricea clavata

Class: Quinol/quinone metabolism. Proteins placed by automatic annotation (unreviewed entries).

Other members. Genes: PACLA_8A085818 (A0A6S7HXE3), PACLA_8A018735 (A0A6S7IRQ5), PACLA_8A074298 (A0A6S7JK93), PACLA_8A012757 (A0A6S7KLH9), PACLA_8A037550 (A0A7D9IU56)
